A KEGG organism pathway
Organism: Candidatus Paraluminiphilus aquimaris (Prokaryotes > Bacteria > other Gammaproteobacteria > Paraluminiphilus)
Genes are placed on KEGG's reference pathway by orthology. The organism may not use every step.

[Reactions]
* 2-Hydroxy-2,4-pentadienoate => 4-Hydroxy-2-oxopentanoate. 2-Hydroxy-2,4-pentadienoate + H2O <=> 4-Hydroxy-2-oxopentanoate (R02601, EC 4.2.1.80). Catalysed by 2-keto-4-pentenoate hydratase: E0F26_01775; 2-oxopent-4-enoate/cis-2-oxohex-4-enoate hydratase: E0F26_07475.
* 4-Hydroxy-2-oxopentanoate => Pyruvate + Acetaldehyde. Acetaldehyde + Pyruvate <=> 4-Hydroxy-2-oxopentanoate (R00750, EC 4.1.3.39). Catalysed by 4-hydroxy-2-oxovalerate/4-hydroxy-2-oxohexanoate aldolase: dmpG (E0F26_07465).
* Acetaldehyde <=> Acetyl-CoA. Acetaldehyde + CoA + NAD+ <=> Acetyl-CoA + NADH + H+ (R00228, EC 1.2.1.10). Catalysed by acetaldehyde/propanal dehydrogenase: E0F26_07470.
* 2-Hydroxy-cis-hex-2,4-dienoate => 4-Hydroxy-2-oxohexanoic acid. 2-Hydroxy-cis-hex-2,4-dienoate + H2O <=> 4-Hydroxy-2-oxohexanoic acid (R05864, EC 4.2.1.132). Catalysed by 2-oxopent-4-enoate/cis-2-oxohex-4-enoate hydratase: E0F26_07475.
* 4-Hydroxy-2-oxohexanoic acid => Pyruvate + Propanal. Propanal + Pyruvate <=> 4-Hydroxy-2-oxohexanoic acid (R05298, EC 4.1.3.43). Catalysed by 4-hydroxy-2-oxovalerate/4-hydroxy-2-oxohexanoate aldolase: dmpG.
* Propanal <=> Propanoyl-CoA. Propanal + NAD+ + CoA <=> Propanoyl-CoA + NADH + H+ (R09097, EC 1.2.1.87). Catalysed by acetaldehyde/propanal dehydrogenase: E0F26_07470.

This pathway is Xylene degradation - Candidatus Paraluminiphilus aquimaris.
KEGG pathway paqm00622
Class: Metabolism > Xenobiotics biodegradation and metabolism
